Clusters of the STRING functional association network
Organism: Methanocaldococcus jannaschii DSM 2661

Mixed, incl. Beta-Casp domain, and AP endonuclease 2: MJ_RS00855, MJ_RS07010, MJ_RS07015, MJ_RS07030, MJ_RS07035
Mixed, incl. Oxidoreductase activity, acting on NAD(P)H, and 4Fe-4S dicluster domain: MJ_RS02720, MJ_RS02725, MJ_RS02715, MJ_RS02730, MJ_RS02735, MJ_RS02740, MJ_RS02745, MJ_RS02755, MJ_RS02760, MJ_RS02765, MJ_RS02770, MJ_RS02775, MJ_0525, MJ_RS02790, MJ_RS02785, ehaB, ehaA, MJ_RS02805
Helix-turn-helix XRE-family like proteins, and Transmembrane: MJ_RS02775, MJ_0525, MJ_RS02790, MJ_RS02785, ehaB, ehaA, MJ_RS02805
Mixed, incl. Zinc-binding ribosomal protein, and Elongation factor: rpl41e, rps27e, rps27ae, MJ_RS02420, ef1b, rpl39e
Oxidoreductase activity, acting on NAD(P)H, and 4Fe-4S dicluster domain: MJ_RS02720, MJ_RS02725, MJ_RS02715, MJ_RS02730, MJ_RS02735, MJ_RS02740, MJ_RS02745, MJ_RS02755
Mixed, incl. Protein maturation, and AMP catabolic process: MJ_RS00615, MJ_RS00620, MJ_RS00625, MJ_RS00630, MJ_RS01045, hypA, comA, MJ_RS01475, MJ_RS01605, MJ_RS01610, hypB, MJ_RS03515, hypE, hypF, hypD, MJ_RS05350, MJ_RS05845, rbcL, MJ_RS06610, MJ_RS06625
Protein maturation, and Response to metal ion: MJ_RS00615, MJ_RS00620, MJ_RS00625, MJ_RS01045, hypA, comA, hypB, hypE, hypF, hypD, MJ_RS05845
Protein maturation: MJ_RS01045, hypA, hypB, hypE, hypF, hypD
Mixed, incl. AMP catabolic process, and Rotamase: MJ_RS00630, MJ_RS01475, MJ_RS01605, MJ_RS01610, MJ_RS03515, rbcL
Mixed, incl. Peptidase M50, and NADPH-dependent FMN reductase: MJ_RS02060, MJ_RS05790, MJ_RS05795, MJ_RS05800, MJ_RS05810, MJ_RS05815
Mixed, incl. Pyrophosphatase activity: nudF, MJ_RS06140, MJ_RS06145, MJ_RS06150, MJ_RS06155
Mostly uncharacterized, incl. tRNA 3-end processing, and Carboxylic acid binding: MJ_RS08010, mjaVR, fno, rnz, MJ_RS08030, MJ_RS08045, MJ_RS08050, MJ_RS08055, MJ_RS08060, MJ_RS08080, MJ_RS08085, MJ_RS08090, MJ_RS08095
Mixed, incl. tRNA 3-end processing, and Carboxylic acid binding: MJ_RS08010, mjaVR, fno, rnz, MJ_RS08030
Mixed, incl. Acid phosphatase homologues, and Response to abiotic stimulus: MJ_RS00210, MJ_0043, MJ_RS01970, MJ_RS06070, MJ_RS06075
Translational termination, and Initiation factor: eif2b, eif2a, MJ_RS03840, prf1, eif2g
Mixed, incl. Amino acid transport, and Homocysteine biosynthesis enzyme, sulfur-incorporation: MJ_RS00495, MJ_RS00500, MJ_RS03615, MJ_RS03620, MJ_RS06775, livG, livF, livH, livM, bpsA, MJ_RS07445, MJ_RS07450, MJ_RS09795, MJ_RS07460, MJ_RS07465, MJ_RS07475, MJ_RS08155, MJ_RS08930
Amino acid transport, and Homocysteine biosynthesis enzyme, sulfur-incorporation: MJ_RS00495, MJ_RS00500, MJ_RS06775, livG, livF, livH, livM, bpsA, MJ_RS08155, MJ_RS08930
Amino acid transport: MJ_RS06775, livG, livF, livH, livM
Mixed, incl. Helix_turn_helix, Arsenical Resistance Operon Repressor, and Signal: MJ_RS07445, MJ_RS07450, MJ_RS09795, MJ_RS07465, MJ_RS07475
Mixed, incl. Methyltransferase type 11, and Ligase activity, forming carbon-sulfur bonds: MJ_RS02580, MJ_RS02585, MJ_RS02595, MJ_RS03650, MJ_RS06700, MJ_RS06695
Mostly uncharacterized, incl. KaiC-like domain, and Carbamoyltransferase: MJ_RS05635, MJ_RS05640, MJ_RS05645, MJ_RS07260, MJ_RS07265, MJ_RS07270, MJ_RS07275, MJ_RS07280, MJ_RS07885, trmJ, MJ_RS07895
Mixed, incl. KaiC-like domain, and Potassium channel domain: MJ_RS07260, MJ_RS07265, MJ_RS07270, MJ_RS07275, MJ_RS07280
Response to virus, and MarC family integral membrane protein: cas6a, cas3, cas4, cas1, csa3, MJ_RS02000, cas7, cas5, cas3-2, cas3-3, cas8a2, cas2, MJ_RS04750, MJ_RS04755, MJ_RS05265, csx1, csm5, csm4, csm3, csm2, MJ_RS09655, cas10, csx20, csx2, truA, MJ_RS08905, MJ_RS08910, MJ_RS08920, MJ_RS08925
Response to virus: cas6a, cas3, cas4, cas1, csa3, MJ_RS02000, cas7, cas5, cas3-2, cas3-3, cas8a2, cas2, MJ_RS05265, csx1, csm5, csm4, csm3, csm2, MJ_RS09655, cas10, csx20, csx2
Response to virus: cas6a, cas3, cas4, cas1, csa3, MJ_RS02000, cas7, cas5, cas3-2, cas3-3, cas8a2, cas2
Response to virus: cas7, cas5, cas3-2, cas3-3, cas8a2
Maintenance of DNA repeat elements, and CRISPR-associated protein, Cas6: cas6a, cas3, cas4, cas1, cas2
Response to virus: MJ_RS05265, csx1, csm5, csm4, csm3, csm2, MJ_RS09655, cas10, csx20, csx2
RAMP superfamily, and Reverse transcriptase/Diguanylate cyclase domain: csm5, csm4, csm3, csm2, cas10
Mixed, incl. MarC family integral membrane protein, and Ribbon-helix-helix protein, copG family: MJ_RS04750, MJ_RS04755, truA, MJ_RS08905, MJ_RS08910, MJ_RS08920, MJ_RS08925
Mixed, incl. Transmembrane, and CoA enzyme activase: MJ_RS00020, MJ_RS00025, MJ_RS00040, MJ_RS00045, MJ_RS00050, MJ_RS00060, MJ_RS00465, MJ_RS00470, MJ_RS00475, MJ_RS00480, MJ_RS02140, MJ_RS02145, hjc, MJ_RS02630, MJ_RS04230, MJ_RS04225, MJ_RS04235, MJ_RS04240, MJ_RS04250, MJ_RS04245, MJ_RS04260, MJ_RS04255, MJ_RS04265, MJ_RS04270, MJ_RS04275, MJ_RS04280, MJ_RS04285, MJ_RS04290, MJ_RS04295, MJ_RS04300, MJ_RS04305, MJ_RS05320, MJ_RS05325, MJ_RS05330, MJ_RS05335, MJ_RS07150, MJ_RS08450, nnr, MJ_1587, MJ_1588, MJ_RS08470, MJ_RS08475
Mixed, incl. Plasma membrane, and CoA enzyme activase: MJ_RS00465, MJ_RS00470, MJ_RS00475, MJ_RS00480, MJ_RS02140, MJ_RS02145, hjc, MJ_RS02630, MJ_RS04230, MJ_RS04225, MJ_RS04235, MJ_RS04240, MJ_RS04250, MJ_RS04245, MJ_RS04260, MJ_RS04255, MJ_RS04265, MJ_RS04270, MJ_RS04275, MJ_RS04280, MJ_RS04285, MJ_RS04290, MJ_RS04295, MJ_RS04300, MJ_RS04305
Mostly uncharacterized, incl. CoA enzyme activase, and MacB, ATP-binding domain: MJ_RS04230, MJ_RS04225, MJ_RS04235, MJ_RS04240, MJ_RS04250, MJ_RS04245, MJ_RS04260, MJ_RS04255, MJ_RS04265, MJ_RS04270, MJ_RS04275, MJ_RS04280, MJ_RS04285
Mixed, incl. MacB, ATP-binding domain, and FtsX-like permease family: MJ_RS04240, MJ_RS04250, MJ_RS04245, MJ_RS04260, MJ_RS04255, MJ_RS04265
Mixed, incl. Methyl-coenzyme M reductase, protein C-like, and Endonuclease activity, active with either ribo- or deoxyribonucleic acids and producing 3-phosphomonoesters: MJ_RS00465, MJ_RS00470, MJ_RS00475, MJ_RS00480, MJ_RS02140, MJ_RS02145, hjc, MJ_RS02630
Mixed, incl. Carbohydrate kinase, and Sulfur relay system: MJ_RS00020, MJ_RS00025, MJ_RS00040, MJ_RS00045, MJ_RS00050, MJ_RS00060, MJ_RS05320, MJ_RS05325, MJ_RS05330, MJ_RS05335, MJ_RS07150, MJ_RS08450, nnr, MJ_1587, MJ_1588, MJ_RS08470, MJ_RS08475
Mixed, incl. Sulfur relay system, and CoA enzyme activase: MJ_RS00020, MJ_RS00025, MJ_RS00040, MJ_RS00045, MJ_RS00050, MJ_RS00060, MJ_RS05320, MJ_RS05325, MJ_RS05330, MJ_RS05335, MJ_RS07150, MJ_RS08475
Mixed, incl. Carbohydrate kinase, and Xylose isomerase-like TIM barrel: MJ_RS00045, MJ_RS00050, MJ_RS00060, MJ_RS07150, MJ_RS08475
Mixed, incl. Carbohydrate kinase, and PHP domain: MJ_RS08450, nnr, MJ_1587, MJ_1588, MJ_RS08470
Mixed, incl. 4-vinyl reductase, 4VR, and Radical SAM, alpha/beta horseshoe: MJ_RS00770, MJ_RS09440, MJ_RS00780, ptr1, MJ_RS04585, MJ_RS05190, MJ_RS05195, MJ_RS05205, MJ_RS06160, MJ_RS06170, MJ_RS06175, MJ_RS06165, MJ_RS06205, MJ_RS07950, MJ_RS07955, MJ_RS07960, MJ_RS07970, MJ_RS07975, MJ_RS07980, MJ_RS08740, MJ_RS08750, MJ_RS08760, hmvA
